A KEGG organism pathway
Organism: Bradyrhizobium ottawaense (Prokaryotes > Bacteria > Alphaproteobacteria > Bradyrhizobium)
Projected from a reference pathway through KEGG orthologs, so not all of it need apply to this organism.

Reaction sequence 1:
Step 1: Acetyl-CoA <=> Acetyl phosphate. Acetyl-CoA + Orthophosphate <=> CoA + Acetyl phosphate (R00230, EC 2.3.1.8). Catalysed by phosphate acetyltransferase: CIT37_31515.
Step 2: Acetyl phosphate <=> Acetate. ATP + Acetate <=> ADP + Acetyl phosphate (R00315, EC 2.7.2.1). Catalysed by acetate kinase: CIT37_41140.

Reaction sequence 2 (genes listed for only part of it):
Step 1: Acetyl-CoA => Pyruvate. 2 Reduced ferredoxin + Acetyl-CoA + CO2 + 2 H+ <=> 2 Oxidized ferredoxin + Pyruvate + CoA (R01196, EC 1.2.7.11). Catalysed by 2-oxoglutarate/2-oxoacid ferredoxin oxidoreductase subunit alpha: CIT37_20915; 2-oxoglutarate/2-oxoacid ferredoxin oxidoreductase subunit beta: CIT37_20910.
Step 2: Pyruvate => Phosphoenolpyruvate. ATP + Pyruvate + Orthophosphate <=> AMP + Phosphoenolpyruvate + Diphosphate (R00206, EC 2.7.9.1). Catalysed by pyruvate, orthophosphate dikinase: ppdK (CIT37_41015).
Step 3: Phosphoenolpyruvate => Oxaloacetate. Orthophosphate + Oxaloacetate <=> H2O + Phosphoenolpyruvate + CO2 (R00345, EC 4.1.1.31). Catalysed by phosphoenolpyruvate carboxylase: ppc (CIT37_38810).
Step 4: Oxaloacetate => (S)-Malate. (S)-Malate + NAD+ <=> Oxaloacetate + NADH + H+ (R00342, EC 1.1.1.37). Catalysed by malate dehydrogenase: mdh (CIT37_12170).
Step 5: (S)-Malate <=> Fumarate. (S)-Malate <=> Fumarate + H2O (R01082, EC 4.2.1.2). Catalysed by fumarate hydratase, class I: CIT37_25345; fumarate hydratase, class II: fumC (CIT37_21990).
Step 6: Fumarate <=> Succinate. Quinone + Succinate <=> Hydroquinone + Fumarate (R02164, EC 1.3.5.1). Catalysed by succinate dehydrogenase flavoprotein subunit: sdhA (CIT37_11875); succinate dehydrogenase iron-sulfur subunit: CIT37_11870; succinate dehydrogenase cytochrome b subunit: sdhC (CIT37_11885); succinate dehydrogenase membrane anchor subunit: sdhD (CIT37_11880).
Step 7: Succinate => Succinyl-CoA. ATP + Succinate + CoA <=> ADP + Orthophosphate + Succinyl-CoA (R00405, EC 6.2.1.5). Catalysed by succinyl-CoA synthetase alpha subunit: sucD (CIT37_12185); succinyl-CoA synthetase beta subunit: sucC (CIT37_12175).
Step 8: Succinyl-CoA => 2-Oxoglutarate. 2 Reduced ferredoxin + Succinyl-CoA + CO2 + 2 H+ <=> 2 Oxidized ferredoxin + 2-Oxoglutarate + CoA (R01197, EC 1.2.7.11, 1.2.7.3). Catalysed by 2-oxoglutarate/2-oxoacid ferredoxin oxidoreductase subunit alpha: CIT37_20915; 2-oxoglutarate/2-oxoacid ferredoxin oxidoreductase subunit beta: CIT37_20910.
Step 9: 2-Oxoglutarate => Isocitrate. Isocitrate + NADP+ <=> 2-Oxoglutarate + CO2 + NADPH + H+ (R00267, EC 1.1.1.42). Catalysed by isocitrate dehydrogenase: CIT37_25565.
Step 10: Isocitrate => cis-Aconitate. Isocitrate <=> cis-Aconitate + H2O (R01900, EC 4.2.1.3). Catalysed by aconitate hydratase: acnA (CIT37_12110).
Step 11: cis-Aconitate => Citrate. Citrate <=> cis-Aconitate + H2O (R01325, EC 4.2.1.3). Catalysed by aconitate hydratase: acnA.
Step 12: Citrate => (3S)-Citryl-CoA. Reaction R01322. No gene is listed for this step.
Step 13: (3S)-Citryl-CoA => Oxaloacetate + Acetyl-CoA. Reaction R00354. No gene is listed for this step.

Further reactions:
Acetyl-CoA => Malonyl-CoA. ATP + Acetyl-CoA + HCO3- <=> ADP + Orthophosphate + Malonyl-CoA (R00742, EC 6.4.1.2). Catalysed by acetyl-CoA carboxylase, biotin carboxylase subunit: accC (CIT37_32645); acetyl-CoA carboxylase carboxyl transferase subunit alpha: CIT37_13825; acetyl-CoA carboxylase carboxyl transferase subunit beta: accD (CIT37_10525); acetyl-CoA carboxylase biotin carboxyl carrier protein: accB (CIT37_32640).
(S)-Methylmalonyl-CoA => (R)-Methylmalonyl-CoA. (R)-Methylmalonyl-CoA <=> (S)-Methylmalonyl-CoA (R02765, EC 5.1.99.1). Catalysed by methylmalonyl-CoA/ethylmalonyl-CoA epimerase: mce (CIT37_29670).
(R)-Methylmalonyl-CoA <=> Succinyl-CoA (R00833, EC 5.4.99.2). Catalysed by methylmalonyl-CoA mutase: scpA (CIT37_06805), CIT37_06810, CIT37_38310, scpA (CIT37_38320).
L-Malyl-CoA <=> Acetyl-CoA + Glyoxylate (R00473, EC 4.1.3.24). Catalysed by malyl-CoA/(S)-citramalyl-CoA lyase: CIT37_18285.
Propanoyl-CoA => L-erythro-3-Methylmalyl-CoA. Propanoyl-CoA + Glyoxylate <=> L-erythro-3-Methylmalyl-CoA (R00934, EC 4.1.3.24). Catalysed by malyl-CoA/(S)-citramalyl-CoA lyase: CIT37_18285.
3-Methylfumaryl-CoA => (3S)-Citramalyl-CoA. 3-Methylfumaryl-CoA + H2O <=> (3S)-Citramalyl-CoA (R09282, EC 4.2.1.153). Catalysed by 3-methylfumaryl-CoA hydratase: CIT37_18880.
(3S)-Citramalyl-CoA <=> Acetyl-CoA + Pyruvate (R00237, EC 4.1.3.25). Catalysed by malyl-CoA/(S)-citramalyl-CoA lyase: CIT37_18285.
Acetoacetyl-CoA => Acetyl-CoA. 2 Acetyl-CoA <=> CoA + Acetoacetyl-CoA (R00238, EC 2.3.1.16, 2.3.1.9). Catalysed by acetyl-CoA C-acetyltransferase: CIT37_15895, CIT37_06445, CIT37_34240, CIT37_34390, CIT37_27630, CIT37_36390, CIT37_16720, CIT37_38920, CIT37_00495, CIT37_13590, CIT37_18235, CIT37_35885, CIT37_23380, CIT37_35460, CIT37_35480.
10-Formyltetrahydrofolate => 5,10-Methenyltetrahydrofolate. 5,10-Methenyltetrahydrofolate + H2O <=> 10-Formyltetrahydrofolate + H+ (R01655, EC 3.5.4.9). Catalysed by methylenetetrahydrofolate dehydrogenase (NADP+) / methenyltetrahydrofolate cyclohydrolase: folD (CIT37_11685), folD (CIT37_38010).
5,10-Methenyltetrahydrofolate => 5,10-Methylenetetrahydrofolate. 5,10-Methylenetetrahydrofolate + NADP+ <=> 5,10-Methenyltetrahydrofolate + NADPH (R01220, EC 1.5.1.5). Catalysed by methylenetetrahydrofolate dehydrogenase (NADP+) / methenyltetrahydrofolate cyclohydrolase: folD.
5,10-Methylenetetrahydrofolate => 5-Methyltetrahydrofolate. 5-Methyltetrahydrofolate + NAD+ <=> 5,10-Methylenetetrahydrofolate + NADH + H+ (R07168, EC 1.5.1.54). Catalysed by methylenetetrahydrofolate reductase (NADH): metF (CIT37_06395).
Acetate => Acetyl-CoA. ATP + Acetate + CoA <=> AMP + Diphosphate + Acetyl-CoA (R00235, EC 6.2.1.1). Catalysed by acetyl-CoA synthetase: acs (CIT37_11545), CIT37_18395, CIT37_34195.

This pathway is Carbon fixation pathways in prokaryotes - Bradyrhizobium ottawaense.
KEGG pathway bot00720
Class: Metabolism > Energy metabolism

Modules complete in this genome:
Phosphate acetyltransferase-acetate kinase pathway, acetyl-CoA => acetate (M00579)
